A KEGG organism pathway
Organism: Pseudonocardia dioxanivorans (Prokaryotes > Bacteria > Actinomycetota > Pseudonocardia)
Derived from the reference map by orthology, which does not show that the pathway is active here.

Reactions
- L-Glutamate => L-Glutamyl 5-phosphate. ATP + L-Glutamate <=> ADP + L-Glutamyl 5-phosphate (R00239, EC 2.7.2.11). Catalysed by glutamate 5-kinase: Psed_1991.
- L-Glutamyl 5-phosphate => L-Glutamate 5-semialdehyde. L-Glutamate 5-semialdehyde + Orthophosphate + NADP+ <=> L-Glutamyl 5-phosphate + NADPH + H+ (R03313, EC 1.2.1.41). Catalysed by glutamate-5-semialdehyde dehydrogenase: Psed_1108.

This pathway is Carbapenem biosynthesis - Pseudonocardia dioxanivorans.
KEGG pathway pdx00332
Class: Metabolism > Biosynthesis of other secondary metabolites
